Organism: Olea europaea
Source: MapMan bin assignment (PLAZA 5.0)

Genes assigned to this bin (1):
- Oeu062831.1

MapMan bin: Protein biosynthesis > organelle machinery > plastidial ribosome > large ribosomal subunit proteome > component psRPL33
Identifier: 17.7.2.1.28
Parent bin: Protein biosynthesis > organelle machinery > plastidial ribosome > large ribosomal subunit proteome
